Organism: Utricularia gibba
Source: MapMan bin assignment (PLAZA 5.0)

Genes assigned to this bin (1):
- unitig_8.g3670

MapMan bin: Protein modification > glycosylation > N-linked glycosylation > dolichol-phosphate biosynthesis > dolichol kinase (DOK)
Identifier: 18.1.1.1.4
Parent bin: Protein modification > glycosylation > N-linked glycosylation > dolichol-phosphate biosynthesis
